Organism: Allobosea caraganae. Proteins placed by automatic annotation (unreviewed entries).

Sub-pathway: iminoaspartate from L-aspartate (dehydrogenase route)
Step 1 of 1: aspartate dehydrogenase (EC 1.4.1.21). Genes: nadX (DWE98_20360, A0A370L2I2)
  L-aspartate + NADP(+) + H2O = oxaloacetate + NH4(+) + NADPH + H(+) [RHEA:11784]
  L-aspartate + NAD(+) + H2O = oxaloacetate + NH4(+) + NADH + H(+) [RHEA:11788]

Sub-pathway: iminoaspartate from L-aspartate (oxidase route)
Step 1 of 1: L-aspartate oxidase (EC 1.4.3.16). Genes: DWE98_24240 (A0A370KZL8)
  L-aspartate + O2 = iminosuccinate + H2O2 [RHEA:25876]

Sub-pathway: nicotinate D-ribonucleotide from nicotinate
Step 1 of 1: nicotinate phosphoribosyltransferase (EC 6.3.4.21). Genes: pncB (DWE98_02935, A0A370LC14)
  5-phospho-alpha-D-ribose 1-diphosphate + nicotinate + ATP + H2O = nicotinate beta-D-ribonucleotide + ADP + phosphate + diphosphate [RHEA:36163]

Sub-pathway: quinolinate from iminoaspartate
Step 1 of 1: quinolinate synthase (EC 2.5.1.72). Genes: nadA (DWE98_24235, A0A370KZP9)
  iminosuccinate + dihydroxyacetone phosphate = quinolinate + phosphate + 2 H2O + H(+) [RHEA:25888]

Sub-pathway: nicotinate D-ribonucleotide from quinolinate
Step 1 of 1: nicotinate-nucleotide diphosphorylase (carboxylating) (EC 2.4.2.19). Genes: nadC (DWE98_24245, A0A370KZW2)
  nicotinate beta-D-ribonucleotide + CO2 + diphosphate = quinolinate + 5-phospho-alpha-D-ribose 1-diphosphate + 2 H(+) [RHEA:12733]

Sub-pathway: deamido-NAD(+) from nicotinate D-ribonucleotide
Step 1 of 1: nicotinate-nucleotide adenylyltransferase (EC 2.7.7.18). Genes: nadD (DWE98_05395, A0A370LAV6)
  nicotinate beta-D-ribonucleotide + ATP + H(+) = deamido-NAD(+) + diphosphate [RHEA:22860]

Sub-pathway: NAD(+) from deamido-NAD(+) (L-Gln route)
Step 1 of 1: NAD(+) synthase (glutamine-hydrolyzing) (EC 6.3.5.1). Genes: nadE (DWE98_16970, A0A370L4H6)
  deamido-NAD(+) + L-glutamine + ATP + H2O = L-glutamate + AMP + diphosphate + NAD(+) + H(+) [RHEA:24384]

Pathway: NAD(+) biosynthesis (cofactor biosynthesis) in Allobosea caraganae.
